Organism: Pseudomonas cavernae. Proteins placed by automatic annotation (unreviewed entries).

Sub-pathway: glycolate from 2-phosphoglycolate
Step 1 of 1: phosphoglycolate phosphatase (EC 3.1.3.18). Genes: D3880_02570 (A0A385YXQ7)
  2-phosphoglycolate + H2O = glycolate + phosphate [RHEA:14369]

Pathway: glycolate biosynthesis (organic acid metabolism) in Pseudomonas cavernae.
